Pathway: Folate transport and metabolism - Oceanotoga sp. DSM 15011
KEGG pathway ocs04981
Organism: Oceanotoga sp. DSM 15011 (Prokaryotes > Bacteria > Thermotogota > Oceanotoga)
Projected from a reference pathway through KEGG orthologs, so not all of it need apply to this organism.
Only part of this genome's gene assignments is listed here.
Class: Organismal Systems > Digestive system

Genes:
OF820_01025: homocysteine S-methyltransferase family protein [K00548; EC 2.1.1.13]
OF820_06400: dihydropteroate synthase [K00548; EC 2.1.1.13]
OF820_04615: serine hydroxymethyltransferase [K00600; EC 2.1.2.1]
